Organism: Alkalihalobacillus sp. LMS39, genome GCF_022812285.1 (Bacilli); 11 of 15 orthologous groups of one pathway present.

- NuoB, NADH:ubiquinone oxidoreductase 20 kD subunit (chain B) or related Fe-S oxidoreductase (COG0377; EC 7.1.1.2): MM271_RS22625 (WP_243529908.1, 172 aa)
- NuoD, NADH:ubiquinone oxidoreductase 49 kD subunit (chain D) (COG0649; EC 7.1.1.2): MM271_RS22615 (WP_243529904.1, 366 aa)
- NuoK, NADH:ubiquinone oxidoreductase subunit 11 or 4L (chain K) (COG0713; EC 7.1.1.2): MM271_RS22595 (WP_026672819.1, 104 aa)
- NuoA, NADH:ubiquinone oxidoreductase subunit 3 (chain A) (COG0838; EC 7.1.1.2): MM271_RS22630 (WP_279390776.1, 125 aa)
- NuoJ, NADH:ubiquinone oxidoreductase subunit 6 (chain J) (COG0839; EC 7.1.1.2): MM271_RS22600 (WP_243529900.1, 173 aa)
- NuoC, NADH:ubiquinone oxidoreductase 27 kD subunit (chain C) (COG0852; EC 7.1.1.2): MM271_RS22620 (WP_243529906.1, 394 aa)
- NuoH, NADH:ubiquinone oxidoreductase subunit 1 (chain H) (COG1005; EC 7.1.1.2): MM271_RS22610 (WP_243529902.1, 333 aa)
- NuoN, NADH:ubiquinone oxidoreductase subunit 2 (chain N) (COG1007; EC 7.1.1.2): MM271_RS22580 (WP_243529892.1, 499 aa)
- NuoM, NADH:ubiquinone oxidoreductase subunit 4 (chain M) (COG1008; EC 7.1.1.2): MM271_RS22585 (WP_243529894.1, 503 aa)
- NuoL, Membrane H+-translocase/NADH:ubiquinone oxidoreductase subunit 5 (chain L)/Multisubunit Na+/H+ antiporter, MnhA subunit (COG1009; EC 7.1.1.2): MM271_RS08425 (WP_243533083.1, 802 aa), MM271_RS22590 (WP_243529895.1, 624 aa)
- NuoI, Formate hydrogenlyase subunit 6/NADH:ubiquinone oxidoreductase 23 kD subunit (chain I) (COG1143; EC 7.1.1.2): MM271_RS22605 (WP_026672817.1, 141 aa)
Not found in this genome: NuoG (COG1034), NuoF (COG1894), NuoE (COG1905), NDUFA12 (COG3761)

Pathway or system: NADH dehydrogenase.
